A KEGG organism pathway
Organism: Rhizobium rhizogenes K84 (Prokaryotes > Bacteria > Alphaproteobacteria > Rhizobium)
Genes are placed on KEGG's reference pathway by orthology. The organism may not use every step.

Reaction sequence 1 (genes listed for only part of it)
1) D-Mannose => D-Mannose 6-phosphate. Reaction R01326. No gene is listed for this step.
2) D-Mannose 6-phosphate <=> D-Mannose 1-phosphate (R01818, EC 5.4.2.8). Catalysed by phosphomannomutase: noeK (Arad_0419).
3) D-Mannose 1-phosphate => GDP-mannose. GTP + D-Mannose 1-phosphate <=> Diphosphate + GDP-mannose (R00885, EC 2.7.7.13). Catalysed by mannose-1-phosphate guanylyltransferase: Arad_3863.

Further reactions
D-Fructose => D-Fructose 6-phosphate. ATP + D-Fructose <=> ADP + D-Fructose 6-phosphate (R00760, EC 2.7.1.4). Catalysed by fructokinase: frk (Arad_0743).
D-Fructose 6-phosphate <=> D-Fructose 1,6-bisphosphate. Diphosphate + D-Fructose 6-phosphate <=> Orthophosphate + D-Fructose 1,6-bisphosphate (R00764, EC 2.7.1.90). Catalysed by diphosphate-dependent phosphofructokinase: pfk (Arad_3013).
D-Fructose 1,6-bisphosphate <=> D-Glyceraldehyde 3-phosphate. D-Fructose 1,6-bisphosphate <=> Glycerone phosphate + D-Glyceraldehyde 3-phosphate (R01068, EC 4.1.2.13). Catalysed by fructose-bisphosphate aldolase, class I: fbaB (Arad_3734); fructose-bisphosphate aldolase, class II: Arad_7471; fructose-bisphosphate aldolase, class I: Arad_8983.
D-Glyceraldehyde 3-phosphate <=> Glycerone phosphate (R01015, EC 5.3.1.1). Catalysed by triosephosphate isomerase (TIM): tpiA (Arad_2459), tpiA (Arad_8178).
D-Fructose 1-phosphate <=> Glycerone phosphate + D-Glyceraldehyde (R02568, EC 4.1.2.13). Catalysed by fructose-bisphosphate aldolase, class I: fbaB; fructose-bisphosphate aldolase, class II: Arad_7471; fructose-bisphosphate aldolase, class I: Arad_8983.
D-Mannose => D-Mannose 6-phosphate. Protein N(pi)-phospho-L-histidine + D-Mannose <=> Protein histidine + D-Mannose 6-phosphate (R02630, EC 2.7.1.191). Catalysed by mannose PTS system EIIA component: Arad_0042.
L-Rhamnose <=> L-Rhamnulose (R02437, EC 5.3.1.14). Catalysed by L-rhamnose isomerase / sugar isomerase: rhaI (Arad_8646).
L-Sorbose => D-Sorbitol. D-Sorbitol + FAD <=> FADH2 + L-Sorbose (R02925, EC 1.1.99.21). Catalysed by D-sorbitol/glycerol dehydrogenase (acceptor) large subunit: smoS (Arad_8191).
alpha-D-Glucose <=> D-Fructose (R00878, EC 5.3.1.5). Catalysed by xylose isomerase: xylA (Arad_3938).
L-Fuculose 1-phosphate => (S)-Lactaldehyde + Glycerone phosphate. L-Fuculose 1-phosphate <=> Glycerone phosphate + (S)-Lactaldehyde (R02262, EC 4.1.2.17). Catalysed by L-fuculose-phosphate aldolase: Arad_9428.
L-Fucose => L-Fucono-1,5-lactone. L-Fucose + NAD+ <=> L-Fucono-1,5-lactone + NADH + H+ (R08926, EC 1.1.1.122). Catalysed by D-threo-aldose 1-dehydrogenase: Arad_9552, Arad_9839.
L-Fuconate => 2-Dehydro-3-deoxy-L-fuconate. L-Fuconate <=> 2-Dehydro-3-deoxy-L-fuconate + H2O (R03688, EC 4.2.1.68). Catalysed by L-fuconate dehydratase: Arad_3595.
2-Dehydro-3-deoxy-L-fuconate => 2,4-Diketo-3-deoxy-L-fuconate. 2-Dehydro-3-deoxy-L-fuconate + NAD+ <=> 2,4-Diketo-3-deoxy-L-fuconate + NADH + H+ (R10690, EC 1.1.1.434). Catalysed by 2-dehydro-3-deoxy-L-fuconate 4-dehydrogenase: Arad_3980.
Mannitol <=> D-Fructose. Mannitol + NAD+ <=> D-Fructose + NADH + H+ (R00868, EC 1.1.1.67). Catalysed by mannitol 2-dehydrogenase: mtlK (Arad_4011).
D-Mannitol 1-phosphate <=> Mannitol. D-Mannitol 1-phosphate + H2O <=> Mannitol + Orthophosphate (R02167, EC 3.1.3.22). Catalysed by mannitol-1-/sugar-/sorbitol-6-phosphatase: Arad_12394, Arad_3709, Arad_9623.

The pathway described above: Fructose and mannose metabolism - Rhizobium rhizogenes K84
KEGG pathway ara00051
Class: Metabolism > Carbohydrate metabolism
